Tryptophan metabolism - Aspergillus clavatus
KEGG pathway act00380
Organism: Aspergillus clavatus (Eukaryotes > Fungi > Ascomycetes > Eurotiomycetes)
Genes are placed on KEGG's reference pathway by orthology. The organism may not use every step.
Class: Metabolism > Amino acid metabolism

Tryptophan metabolism, tryptophan => kynurenine => 2-aminomuconate (module M00038, partly present)
Step 1: L-Tryptophan => L-Formylkynurenine. L-Tryptophan + Oxygen <=> L-Formylkynurenine (R00678, EC 1.13.11.52). Catalysed by indoleamine 2,3-dioxygenase: ACLA_041740, ACLA_049060, ACLA_065510.
Step 2: L-Formylkynurenine => L-Kynurenine. Reaction R01959. No gene is listed for this step.
Step 3: L-Kynurenine => 3-Hydroxy-L-kynurenine. L-Kynurenine + Oxygen + NADPH + H+ <=> 3-Hydroxy-L-kynurenine + NADP+ + H2O (R01960, EC 1.14.13.9). Catalysed by kynurenine 3-monooxygenase: ACLA_081480.
Step 4: 3-Hydroxy-L-kynurenine => 3-Hydroxyanthranilate. 3-Hydroxy-L-kynurenine + H2O <=> 3-Hydroxyanthranilate + L-Alanine (R02668, EC 3.7.1.3). Catalysed by kynureninase: ACLA_049070, ACLA_069390.
Step 5: 3-Hydroxyanthranilate => 2-Amino-3-carboxymuconate semialdehyde. 3-Hydroxyanthranilate + Oxygen <=> 2-Amino-3-carboxymuconate semialdehyde (R02665, EC 1.13.11.6). Catalysed by 3-hydroxyanthranilate 3,4-dioxygenase: ACLA_058050, ACLA_076350.
Step 6: 2-Amino-3-carboxymuconate semialdehyde => 2-Aminomuconate semialdehyde. 2-Amino-3-carboxymuconate semialdehyde <=> 2-Aminomuconate semialdehyde + CO2 (R04323, EC 4.1.1.45). Catalysed by aminocarboxymuconate-semialdehyde decarboxylase: ACLA_076340.
Step 7: 2-Aminomuconate semialdehyde => 2-Aminomuconate. 2-Aminomuconate semialdehyde + NAD+ + H2O <=> 2-Aminomuconate + H+ + NADH (R03889, EC 1.2.1.32). Catalysed by aminomuconate-semialdehyde dehydrogenase: ACLA_076360.

Further reactions
* 5-Hydroxy-L-tryptophan => Serotonin. 5-Hydroxy-L-tryptophan <=> Serotonin + CO2 (R02701, EC 4.1.1.28). Catalysed by aromatic-L-amino-acid/L-tryptophan decarboxylase: ACLA_062170.
* L-Tryptophan => Tryptamine. L-Tryptophan <=> Tryptamine + CO2 (R00685, EC 4.1.1.105, 4.1.1.28). Catalysed by aromatic-L-amino-acid/L-tryptophan decarboxylase: ACLA_062170.
* 3-Hydroxyanthranilate => Cinnavalininate. 2 3-Hydroxyanthranilate + 4 Oxygen <=> Cinnavalininate + 2 Superoxide + 2 Hydrogen peroxide + 2 H+ (R02670, EC 1.11.1.21, 1.11.1.6). Catalysed by catalase: ACLA_054250, ACLA_062020, ACLA_077960, ACLA_096710, ACLA_099100; catalase-peroxidase: ACLA_044200.
* Indole-3-acetaldehyde => Indole-3-acetate. Indole-3-acetaldehyde + NAD+ + H2O <=> Indole-3-acetate + NADH + H+ (R02678, EC 1.2.1.3). Catalysed by aldehyde dehydrogenase (NAD+): ACLA_043350, ACLA_047970, ACLA_066620, ACLA_085090, ACLA_094130.
* (Indol-3-yl)acetamide => Indole-3-acetate. (Indol-3-yl)acetamide + H2O <=> Indole-3-acetate + Ammonia (R03096, EC 3.5.1.4). Catalysed by amidase: ACLA_011430, ACLA_013520, ACLA_054230, ACLA_058660, ACLA_067100, ACLA_078530, ACLA_082630, ACLA_086700, ACLA_087530, ACLA_095530.
* 3-Indoleacetonitrile => Indole-3-acetate. 3-Indoleacetonitrile + 2 H2O <=> Indole-3-acetate + Ammonia (R03093, EC 3.5.5.1). Catalysed by nitrilase: ACLA_076410, ACLA_086750.
* L-Formylkynurenine => Formylanthranilate. L-Formylkynurenine + H2O <=> Formylanthranilate + L-Alanine (R03936, EC 3.7.1.3). Catalysed by kynureninase: ACLA_049070, ACLA_069390.
* L-Kynurenine => Anthranilate. L-Kynurenine + H2O <=> Anthranilate + L-Alanine (R00987, EC 3.7.1.3). Catalysed by kynureninase: ACLA_049070, ACLA_069390.
* L-Kynurenine => 4-(2-Aminophenyl)-2,4-dioxobutanoate. L-Kynurenine + 2-Oxoglutarate <=> 4-(2-Aminophenyl)-2,4-dioxobutanoate + L-Glutamate (R01956, EC 2.6.1.7). Catalysed by kynurenine aminotransferase: ACLA_050280.
* 3-Hydroxy-L-kynurenine => 4-(2-Amino-3-hydroxyphenyl)-2,4-dioxobutanoate. 3-Hydroxy-L-kynurenine + 2-Oxoglutarate <=> 4-(2-Amino-3-hydroxyphenyl)-2,4-dioxobutanoate + L-Glutamate (R04171, EC 2.6.1.7). Catalysed by kynurenine aminotransferase: ACLA_050280.
* 2-Oxoadipate => Glutaryl-CoA. 2-Oxoadipate + CoA + NAD+ <=> Glutaryl-CoA + CO2 + NADH + H+ (R01933, EC 1.2.1.-). Catalysed by dihydrolipoyl dehydrogenase: ACLA_092730; 2-oxoglutarate dehydrogenase E2 component (dihydrolipoamide succinyltransferase): ACLA_033390.
* Glutaryl-CoA => Crotonoyl-CoA. Glutaryl-CoA + Electron-transferring flavoprotein <=> Crotonoyl-CoA + Reduced electron-transferring flavoprotein + CO2 (R02488, EC 1.3.8.6). Catalysed by glutaryl-CoA dehydrogenase: ACLA_034000.
* Crotonoyl-CoA => (S)-3-Hydroxybutanoyl-CoA. (S)-3-Hydroxybutanoyl-CoA <=> Crotonoyl-CoA + H2O (R03026, EC 4.2.1.17). Catalysed by enoyl-CoA hydratase: ACLA_044520, ACLA_069910.
* Acetoacetyl-CoA => Acetyl-CoA. 2 Acetyl-CoA <=> CoA + Acetoacetyl-CoA (R00238, EC 2.3.1.9). Catalysed by acetyl-CoA C-acetyltransferase: ACLA_057330, ACLA_087310.
* 5-Hydroxy-L-tryptophan => 5-Hydroxy-N-formylkynurenine. 5-Hydroxy-L-tryptophan + Oxygen <=> 5-Hydroxy-N-formylkynurenine (R02702, EC 1.13.11.52). Catalysed by indoleamine 2,3-dioxygenase: ACLA_041740, ACLA_049060, ACLA_065510.
* 5-Hydroxykynurenine => 5-Hydroxykynurenamine. 5-Hydroxykynurenamine + CO2 <=> 5-Hydroxykynurenine (R04909, EC 4.1.1.28). Catalysed by aromatic-L-amino-acid/L-tryptophan decarboxylase: ACLA_062170.
* 5-Hydroxyindoleacetaldehyde => 5-Hydroxyindoleacetate. 5-Hydroxyindoleacetaldehyde + NAD+ + H2O <=> 5-Hydroxyindoleacetate + H+ + NADH (R04903, EC 1.2.1.3). Catalysed by aldehyde dehydrogenase (NAD+): ACLA_043350, ACLA_047970, ACLA_066620, ACLA_085090, ACLA_094130.
* Serotonin => Formyl-5-hydroxykynurenamine. Serotonin + Oxygen <=> Formyl-5-hydroxykynurenamine (R02909, EC 1.13.11.52). Catalysed by indoleamine 2,3-dioxygenase: ACLA_041740, ACLA_049060, ACLA_065510.
* Melatonin => Formyl-N-acetyl-5-methoxykynurenamine. Melatonin + Oxygen <=> Formyl-N-acetyl-5-methoxykynurenamine (R03628, EC 1.13.11.52). Catalysed by indoleamine 2,3-dioxygenase: ACLA_041740, ACLA_049060, ACLA_065510.
* Melatonin => 6-Hydroxymelatonin. Melatonin + [Reduced NADPH---hemoprotein reductase] + Oxygen <=> 6-Hydroxymelatonin + [Oxidized NADPH---hemoprotein reductase] + H2O (R03629, EC 1.14.14.1). Catalysed by cytochrome P450 / NADPH-cytochrome P450 reductase: ACLA_032390, ACLA_037140.

Other genes on the map
* ACLA_073980: aromatic aminotransferase Aro8, putative [K00838; EC 2.6.1.57, 2.6.1.39, 2.6.1.27, 2.6.1.5]
